Pentose and glucuronate interconversions - Phyllobacterium zundukense
KEGG pathway pht00040
Organism: Phyllobacterium zundukense (Prokaryotes > Bacteria > Alphaproteobacteria > Phyllobacterium)
The steps and any description are KEGG's general ones. This genome's genes are matched to them by orthology.
Class: Metabolism > Carbohydrate metabolism

Glucuronate degradation, glucuronate => pyruvate + glyceraldehyde-3P (module M00061, complete in this genome):
Step 1: D-Glucuronate <=> D-Fructuronate (R01482, EC 5.3.1.12). Catalysed by glucuronate isomerase: BLM14_18500.
Step 2: D-Fructuronate <=> D-Mannonate. D-Mannonate + NAD+ <=> D-Fructuronate + NADH + H+ (R02454, EC 1.1.1.57). Catalysed by fructuronate reductase: BLM14_18495.
Step 3: D-Mannonate <=> 2-Dehydro-3-deoxy-D-gluconate. D-Mannonate <=> 2-Dehydro-3-deoxy-D-gluconate + H2O (R05606, EC 4.2.1.8). Catalysed by mannonate dehydratase: BLM14_18510, BLM14_27885.
Step 4: 2-Dehydro-3-deoxy-D-gluconate <=> 2-Dehydro-3-deoxy-6-phospho-D-gluconate. ATP + 2-Dehydro-3-deoxy-D-gluconate <=> ADP + 2-Dehydro-3-deoxy-6-phospho-D-gluconate (R01541, EC 2.7.1.45). Catalysed by 2-dehydro-3-deoxygluconokinase: BLM14_05705.
Step 5: 2-Dehydro-3-deoxy-6-phospho-D-gluconate <=> Pyruvate + D-Glyceraldehyde 3-phosphate. 2-Dehydro-3-deoxy-6-phospho-D-gluconate <=> D-Glyceraldehyde 3-phosphate + Pyruvate (R05605, EC 4.1.2.14). Catalysed by 2-dehydro-3-deoxyphosphogluconate aldolase / (4S)-4-hydroxy-2-oxoglutarate aldolase: BLM14_03035.

Further reactions:
UDP-glucose <=> UDP-glucuronate. UDP-glucose + H2O + 2 NAD+ <=> UDP-glucuronate + 2 NADH + 2 H+ (R00286, EC 1.1.1.22). Catalysed by UDPglucose 6-dehydrogenase: BLM14_04640.
Xylitol <=> D-Xylulose. Xylitol + NAD+ <=> D-Xylulose + NADH + H+ (R01896, EC 1.1.1.14). Catalysed by L-iditol 2-dehydrogenase: BLM14_23430.
D-Xylulose <=> D-Xylulose 5-phosphate. ATP + D-Xylulose <=> ADP + D-Xylulose 5-phosphate (R01639, EC 2.7.1.17). Catalysed by xylulokinase: BLM14_16775.
D-Glucose 1-phosphate => UDP-glucose. UTP + D-Glucose 1-phosphate <=> Diphosphate + UDP-glucose (R00289, EC 2.7.7.9). Catalysed by UTP--glucose-1-phosphate uridylyltransferase: BLM14_02955.
D-Galacturonate <=> D-Tagaturonate (R01983, EC 5.3.1.12). Catalysed by glucuronate isomerase: BLM14_18500.
3-Dehydro-L-gulonate => 3-Dehydro-L-gulonate 6-phosphate. 3-Dehydro-L-gulonate + ATP <=> 3-Dehydro-L-gulonate 6-phosphate + ADP (R07127, EC 2.7.1.53). Catalysed by L-xylulokinase: BLM14_17355, BLM14_25700.
L-Xylulose <=> L-Xylulose 5-phosphate. ATP + L-Xylulose <=> ADP + L-Xylulose 5-phosphate (R01901, EC 2.7.1.53). Catalysed by L-xylulokinase: BLM14_17355, BLM14_25700.
L-Xylulose <=> L-Lyxose (R01906, EC 5.3.1.-). Catalysed by L-rhamnose isomerase / sugar isomerase: BLM14_30175.
D-Xylonate <=> 2-Dehydro-3-deoxy-D-xylonate. D-Xylonate <=> 2-Dehydro-3-deoxy-D-xylonate + H2O (R02429, EC 4.2.1.82). Catalysed by xylonate dehydratase: BLM14_17755.
2,5-Dioxopentanoate => 2-Oxoglutarate. 2,5-Dioxopentanoate + NAD+ + H2O <=> 2-Oxoglutarate + NADH + H+ (R11768, EC 1.2.1.-). Catalysed by alpha-ketoglutaric semialdehyde dehydrogenase: BLM14_02625, BLM14_27780.
D-Xylose <=> D-Xylulose (R01432, EC 5.3.1.5). Catalysed by xylose isomerase: BLM14_16780, BLM14_21215.
D-Xylulose <=> D-Lyxose (R01898, EC 5.3.1.15). Catalysed by D-lyxose ketol-isomerase: BLM14_29120.
5-Dehydro-4-deoxy-D-glucuronate <=> (4S)-4,6-Dihydroxy-2,5-dioxohexanoate (R04383, EC 5.3.1.17). Catalysed by 4-deoxy-L-threo-5-hexosulose-uronate ketol-isomerase: BLM14_15215, BLM14_24435.
4-Deoxy-L-threo-hex-4-enopyranuronate <=> 5-Dehydro-4-deoxy-D-glucuronate (R13196, EC 4.2.99.25). Catalysed by unsaturated pyranuronate lyase: BLM14_15205.
2-Dehydro-3-deoxy-D-gluconate <=> (4S)-4,6-Dihydroxy-2,5-dioxohexanoate. 2-Dehydro-3-deoxy-D-gluconate + NAD+ <=> (4S)-4,6-Dihydroxy-2,5-dioxohexanoate + NADH + H+ (R01542, EC 1.1.1.127). Catalysed by 2-dehydro-3-deoxy-D-gluconate 5-dehydrogenase: BLM14_02720, BLM14_15210, BLM14_24465.
D-Ribulose 5-phosphate <=> D-Xylulose 5-phosphate (R01529, EC 5.1.3.1). Catalysed by ribulose-phosphate 3-epimerase: BLM14_00460, BLM14_06635, BLM14_23960.
D-Ribulose <=> D-Ribulose 5-phosphate. ATP + D-Ribulose <=> ADP + D-Ribulose 5-phosphate (R01526, EC 2.7.1.47). Catalysed by D-ribulokinase: BLM14_16830, BLM14_20885.
Ribitol <=> D-Ribulose. Ribitol + NAD+ <=> D-Ribulose + NADH + H+ (R01895, EC 1.1.1.56). Catalysed by ribitol 2-dehydrogenase: BLM14_20890.

Modules complete in this genome:
Glucuronate degradation, glucuronate => pyruvate + glyceraldehyde-3P (M00061)
